One subsystem of Path2Models BMID000000141317, a genome-scale metabolic model of Cenarchaeum symbiosum (strain A): 1 reaction and 1 gene.
The model assigns no subsystems; reactions are grouped by the KEGG pathway of their KEGG reaction, so a group may be only a fragment of its pathway. Arrows are two-way because the pipeline did not curate directions.

1. toluene,NADH:oxygen oxidoreductase (1,2-hydroxylating), EC 1.14.12.11
   H(+) + NADH(2-) + dioxygen + toluene <-> toluene-cis-1,2-dihydrodiol + NAD(+)  (intracellular)
   Genes: CENSYa_1351

Subsystem: Toluene degradation